Fatty acid biosynthesis - Thermocrinis albus
KEGG pathway tal00061
Organism: Thermocrinis albus (Prokaryotes > Bacteria > Aquificota > Thermocrinis)
Projected from a reference pathway through KEGG orthologs, so not all of it need apply to this organism.
Class: Metabolism > Lipid metabolism

Fatty acid biosynthesis, elongation (module M00083, complete in this genome):
Step 1: Acetyl-[acyl-carrier protein] + Malonyl-[acyl-carrier protein] => Acetoacetyl-[acp]. Acetyl-[acyl-carrier protein] + Malonyl-[acyl-carrier protein] <=> Acetoacetyl-[acp] + CO2 + Acyl-carrier protein (R04355, EC 2.3.1.179). Catalysed by 3-oxoacyl-[acyl-carrier-protein] synthase II: Thal_0097.
Step 2: Acetoacetyl-[acp] <=> (3R)-3-Hydroxybutanoyl-[acyl-carrier protein]. (3R)-3-Hydroxybutanoyl-[acyl-carrier protein] + NADP+ <=> Acetoacetyl-[acp] + NADPH + H+ (R04533, EC 1.1.1.100). Catalysed by 3-oxoacyl-[acyl-carrier protein] reductase: Thal_0648.
Step 3: (3R)-3-Hydroxybutanoyl-[acyl-carrier protein] <=> But-2-enoyl-[acyl-carrier protein]. (3R)-3-Hydroxybutanoyl-[acyl-carrier protein] <=> But-2-enoyl-[acyl-carrier protein] + H2O (R04428, EC 4.2.1.59). Catalysed by 3-hydroxyacyl-[acyl-carrier-protein] dehydratase: Thal_0981.
Step 4: But-2-enoyl-[acyl-carrier protein] <=> Butyryl-[acp]. Butyryl-[acp] + NAD+ <=> But-2-enoyl-[acyl-carrier protein] + NADH + H+ (R04429, EC 1.3.1.9). Catalysed by enoyl-[acyl-carrier protein] reductase I: Thal_0538. Alternatively: Butyryl-[acp] + NADP+ <=> But-2-enoyl-[acyl-carrier protein] + NADPH + H+ (R04430, EC 1.3.1.10). Catalysed by enoyl-[acyl-carrier protein] reductase I: Thal_0538.
Step 5: Butyryl-[acp] + Malonyl-[acyl-carrier protein] => 3-Oxohexanoyl-[acp]. Butyryl-[acp] + Malonyl-[acyl-carrier protein] <=> 3-Oxohexanoyl-[acp] + CO2 + Acyl-carrier protein (R04952, EC 2.3.1.179). Catalysed by 3-oxoacyl-[acyl-carrier-protein] synthase II: Thal_0097.
Step 6: 3-Oxohexanoyl-[acp] <=> (3R)-3-Hydroxyhexanoyl-[acyl-carrier protein]. (3R)-3-Hydroxyhexanoyl-[acyl-carrier protein] + NADP+ <=> 3-Oxohexanoyl-[acp] + NADPH + H+ (R04953, EC 1.1.1.100). Catalysed by 3-oxoacyl-[acyl-carrier protein] reductase: Thal_0648.
Step 7: (3R)-3-Hydroxyhexanoyl-[acyl-carrier protein] <=> trans-Hex-2-enoyl-[acp]. (3R)-3-Hydroxyhexanoyl-[acyl-carrier protein] <=> trans-Hex-2-enoyl-[acp] + H2O (R04954, EC 4.2.1.59). Catalysed by 3-hydroxyacyl-[acyl-carrier-protein] dehydratase: Thal_0981.
Step 8: trans-Hex-2-enoyl-[acp] <=> Hexanoyl-[acp]. Hexanoyl-[acp] + NAD+ <=> trans-Hex-2-enoyl-[acp] + NADH + H+ (R04955, EC 1.3.1.9). Catalysed by enoyl-[acyl-carrier protein] reductase I: Thal_0538. Alternatively: Hexanoyl-[acp] + NADP+ <=> trans-Hex-2-enoyl-[acp] + NADPH + H+ (R04956, EC 1.3.1.10). Catalysed by enoyl-[acyl-carrier protein] reductase I: Thal_0538.
Step 9: Hexanoyl-[acp] + Malonyl-[acyl-carrier protein] => 3-Oxooctanoyl-[acp]. Hexanoyl-[acp] + Malonyl-[acyl-carrier protein] <=> 3-Oxooctanoyl-[acp] + CO2 + Acyl-carrier protein (R04957, EC 2.3.1.179). Catalysed by 3-oxoacyl-[acyl-carrier-protein] synthase II: Thal_0097.
Step 10: 3-Oxooctanoyl-[acp] <=> (3R)-3-Hydroxyoctanoyl-[acyl-carrier protein]. (3R)-3-Hydroxyoctanoyl-[acyl-carrier protein] + NADP+ <=> 3-Oxooctanoyl-[acp] + NADPH + H+ (R04536, EC 1.1.1.100). Catalysed by 3-oxoacyl-[acyl-carrier protein] reductase: Thal_0648.
Step 11: (3R)-3-Hydroxyoctanoyl-[acyl-carrier protein] <=> trans-Oct-2-enoyl-[acp]. (3R)-3-Hydroxyoctanoyl-[acyl-carrier protein] <=> trans-Oct-2-enoyl-[acp] + H2O (R04537, EC 4.2.1.59). Catalysed by 3-hydroxyacyl-[acyl-carrier-protein] dehydratase: Thal_0981.
Step 12: trans-Oct-2-enoyl-[acp] <=> Octanoyl-[acp]. Octanoyl-[acp] + NAD+ <=> trans-Oct-2-enoyl-[acp] + NADH + H+ (R04958, EC 1.3.1.9). Catalysed by enoyl-[acyl-carrier protein] reductase I: Thal_0538. Alternatively: Octanoyl-[acp] + NADP+ <=> trans-Oct-2-enoyl-[acp] + NADPH + H+ (R04959, EC 1.3.1.10). Catalysed by enoyl-[acyl-carrier protein] reductase I: Thal_0538.
Step 13: Octanoyl-[acp] + Malonyl-[acyl-carrier protein] => 3-Oxodecanoyl-[acp]. Octanoyl-[acp] + Malonyl-[acyl-carrier protein] <=> 3-Oxodecanoyl-[acp] + CO2 + Acyl-carrier protein (R04960, EC 2.3.1.179). Catalysed by 3-oxoacyl-[acyl-carrier-protein] synthase II: Thal_0097.
Step 14: 3-Oxodecanoyl-[acp] <=> (3R)-3-Hydroxydecanoyl-[acyl-carrier protein]. (3R)-3-Hydroxydecanoyl-[acyl-carrier protein] + NADP+ <=> 3-Oxodecanoyl-[acp] + NADPH (R04534, EC 1.1.1.100). Catalysed by 3-oxoacyl-[acyl-carrier protein] reductase: Thal_0648.
Step 15: (3R)-3-Hydroxydecanoyl-[acyl-carrier protein] <=> trans-Dec-2-enoyl-[acp]. (3R)-3-Hydroxydecanoyl-[acyl-carrier protein] <=> trans-Dec-2-enoyl-[acp] + H2O (R04535, EC 4.2.1.59). Catalysed by 3-hydroxyacyl-[acyl-carrier-protein] dehydratase: Thal_0981.
Step 16: trans-Dec-2-enoyl-[acp] <=> Decanoyl-[acp]. Decanoyl-[acp] + NAD+ <=> trans-Dec-2-enoyl-[acp] + NADH + H+ (R04961, EC 1.3.1.9). Catalysed by enoyl-[acyl-carrier protein] reductase I: Thal_0538. Alternatively: Decanoyl-[acp] + NADP+ <=> trans-Dec-2-enoyl-[acp] + NADPH + H+ (R04962, EC 1.3.1.10). Catalysed by enoyl-[acyl-carrier protein] reductase I: Thal_0538.
Step 17: Decanoyl-[acp] + Malonyl-[acyl-carrier protein] => 3-Oxododecanoyl-[acp]. Decanoyl-[acp] + Malonyl-[acyl-carrier protein] <=> 3-Oxododecanoyl-[acp] + CO2 + Acyl-carrier protein (R04963, EC 2.3.1.179). Catalysed by 3-oxoacyl-[acyl-carrier-protein] synthase II: Thal_0097.
Step 18: 3-Oxododecanoyl-[acp] <=> (3R)-3-Hydroxydodecanoyl-[acyl-carrier protein]. (3R)-3-Hydroxydodecanoyl-[acyl-carrier protein] + NADP+ <=> 3-Oxododecanoyl-[acp] + NADPH + H+ (R04964, EC 1.1.1.100). Catalysed by 3-oxoacyl-[acyl-carrier protein] reductase: Thal_0648.
Step 19: (3R)-3-Hydroxydodecanoyl-[acyl-carrier protein] <=> trans-Dodec-2-enoyl-[acp]. (3R)-3-Hydroxydodecanoyl-[acyl-carrier protein] <=> trans-Dodec-2-enoyl-[acp] + H2O (R04965, EC 4.2.1.59). Catalysed by 3-hydroxyacyl-[acyl-carrier-protein] dehydratase: Thal_0981.
Step 20: trans-Dodec-2-enoyl-[acp] <=> Dodecanoyl-[acyl-carrier protein]. Dodecanoyl-[acyl-carrier protein] + NAD+ <=> trans-Dodec-2-enoyl-[acp] + NADH + H+ (R04724, EC 1.3.1.9). Catalysed by enoyl-[acyl-carrier protein] reductase I: Thal_0538. Alternatively: Dodecanoyl-[acyl-carrier protein] + NADP+ <=> trans-Dodec-2-enoyl-[acp] + NADPH + H+ (R04725, EC 1.3.1.10). Catalysed by enoyl-[acyl-carrier protein] reductase I: Thal_0538.
Step 21: Dodecanoyl-[acyl-carrier protein] + Malonyl-[acyl-carrier protein] => 3-Oxotetradecanoyl-[acp]. Dodecanoyl-[acyl-carrier protein] + Malonyl-[acyl-carrier protein] <=> 3-Oxotetradecanoyl-[acp] + CO2 + Acyl-carrier protein (R04726, EC 2.3.1.179). Catalysed by 3-oxoacyl-[acyl-carrier-protein] synthase II: Thal_0097.
Step 22: 3-Oxotetradecanoyl-[acp] <=> (3R)-3-Hydroxytetradecanoyl-[acyl-carrier protein]. (3R)-3-Hydroxytetradecanoyl-[acyl-carrier protein] + NADP+ <=> 3-Oxotetradecanoyl-[acp] + NADPH + H+ (R04566, EC 1.1.1.100). Catalysed by 3-oxoacyl-[acyl-carrier protein] reductase: Thal_0648.
Step 23: (3R)-3-Hydroxytetradecanoyl-[acyl-carrier protein] <=> trans-Tetradec-2-enoyl-[acp]. (3R)-3-Hydroxytetradecanoyl-[acyl-carrier protein] <=> trans-Tetradec-2-enoyl-[acp] + H2O (R04568, EC 4.2.1.59). Catalysed by 3-hydroxyacyl-[acyl-carrier-protein] dehydratase: Thal_0981.
Step 24: trans-Tetradec-2-enoyl-[acp] <=> Tetradecanoyl-[acp]. Tetradecanoyl-[acp] + NAD+ <=> trans-Tetradec-2-enoyl-[acp] + NADH + H+ (R04966, EC 1.3.1.9). Catalysed by enoyl-[acyl-carrier protein] reductase I: Thal_0538. Alternatively: Tetradecanoyl-[acp] + NADP+ <=> trans-Tetradec-2-enoyl-[acp] + NADPH + H+ (R04967, EC 1.3.1.10). Catalysed by enoyl-[acyl-carrier protein] reductase I: Thal_0538.
Step 25: Tetradecanoyl-[acp] + Malonyl-[acyl-carrier protein] => 3-Oxohexadecanoyl-[acp]. Tetradecanoyl-[acp] + Malonyl-[acyl-carrier protein] <=> 3-Oxohexadecanoyl-[acp] + CO2 + Acyl-carrier protein (R04968, EC 2.3.1.179). Catalysed by 3-oxoacyl-[acyl-carrier-protein] synthase II: Thal_0097.
Step 26: 3-Oxohexadecanoyl-[acp] <=> (3R)-3-Hydroxypalmitoyl-[acyl-carrier protein]. (3R)-3-Hydroxypalmitoyl-[acyl-carrier protein] + NADP+ <=> 3-Oxohexadecanoyl-[acp] + NADPH + H+ (R04543, EC 1.1.1.100). Catalysed by 3-oxoacyl-[acyl-carrier protein] reductase: Thal_0648.
Step 27: (3R)-3-Hydroxypalmitoyl-[acyl-carrier protein] <=> trans-Hexadec-2-enoyl-[acp]. (3R)-3-Hydroxypalmitoyl-[acyl-carrier protein] <=> trans-Hexadec-2-enoyl-[acp] + H2O (R04544, EC 4.2.1.59). Catalysed by 3-hydroxyacyl-[acyl-carrier-protein] dehydratase: Thal_0981.
Step 28: trans-Hexadec-2-enoyl-[acp] <=> Hexadecanoyl-[acp]. Hexadecanoyl-[acp] + NAD+ <=> trans-Hexadec-2-enoyl-[acp] + NADH + H+ (R04969, EC 1.3.1.9). Catalysed by enoyl-[acyl-carrier protein] reductase I: Thal_0538. Alternatively: Hexadecanoyl-[acp] + NADP+ <=> trans-Hexadec-2-enoyl-[acp] + NADPH + H+ (R04970, EC 1.3.1.10). Catalysed by enoyl-[acyl-carrier protein] reductase I: Thal_0538.

Fatty acid biosynthesis, initiation (module M00082, complete in this genome):
Step 1: Acetyl-CoA <=> Malonyl-CoA. ATP + Acetyl-CoA + HCO3- <=> ADP + Orthophosphate + Malonyl-CoA (R00742, EC 6.4.1.2). Catalysed by acetyl-CoA carboxylase, biotin carboxylase subunit: Thal_0790; acetyl-CoA carboxylase carboxyl transferase subunit alpha: Thal_0345; acetyl-CoA carboxylase carboxyl transferase subunit beta: Thal_1525; acetyl-CoA carboxylase biotin carboxyl carrier protein: Thal_1534.
Step 2: Malonyl-CoA => Malonyl-[acyl-carrier protein]. Malonyl-CoA + Acyl-carrier protein <=> CoA + Malonyl-[acyl-carrier protein] (R01626, EC 2.3.1.39). Catalysed by [acyl-carrier-protein] S-malonyltransferase: Thal_1074.
Step 3: From the substrate of step 1: Acetyl-CoA => Acetyl-[acyl-carrier protein]. Reaction R01624. No gene is listed for this step.
Step 4: Acetyl-[acyl-carrier protein] + Malonyl-[acyl-carrier protein] => Acetoacetyl-[acp]. Reaction R04355 (Thal_0097), as in step 1 of module M00083.
* Alternative to steps 3-4: Acetyl-CoA + Malonyl-[acyl-carrier protein] => Acetoacetyl-[acp]. Acetyl-CoA + Malonyl-[acyl-carrier protein] <=> Acetoacetyl-[acp] + CoA + CO2 (R10707, EC 2.3.1.180). Catalysed by 3-oxoacyl-[acyl-carrier-protein] synthase III: Thal_0901.

Further reactions:
* Hexadecanoic acid => Palmitoyl-CoA. ATP + Hexadecanoic acid + CoA <=> AMP + Palmitoyl-CoA + Diphosphate (R01280, EC 6.2.1.3). Catalysed by long-chain-fatty-acid---CoA ligase: Thal_0366.
* Acyl-[acyl-carrier protein] + Malonyl-[acyl-carrier protein] => 3-Oxoacyl-[acyl-carrier protein]. Acyl-[acyl-carrier protein] + Malonyl-[acyl-carrier protein] <=> 3-Oxoacyl-[acyl-carrier protein] + CO2 + Acyl-carrier protein (R02768, EC 2.3.1.179). Catalysed by 3-oxoacyl-[acyl-carrier-protein] synthase II: Thal_0097.
* 3-Oxoacyl-[acyl-carrier protein] <=> (3R)-3-Hydroxyacyl-[acyl-carrier protein]. (3R)-3-Hydroxyacyl-[acyl-carrier protein] + NADP+ <=> 3-Oxoacyl-[acyl-carrier protein] + NADPH + H+ (R02767, EC 1.1.1.100). Catalysed by 3-oxoacyl-[acyl-carrier protein] reductase: Thal_0648.
* (3R)-3-Hydroxyacyl-[acyl-carrier protein] <=> trans-2,3-Dehydroacyl-[acyl-carrier protein]. (3R)-3-Hydroxyacyl-[acyl-carrier protein] <=> trans-2,3-Dehydroacyl-[acyl-carrier protein] + H2O (R10208, EC 4.2.1.59). Catalysed by 3-hydroxyacyl-[acyl-carrier-protein] dehydratase: Thal_0981.
* trans-2,3-Dehydroacyl-[acyl-carrier protein] <=> Acyl-[acyl-carrier protein]. Acyl-[acyl-carrier protein] + NAD+ <=> trans-2,3-Dehydroacyl-[acyl-carrier protein] + NADH + H+ (R01403, EC 1.3.1.9). Catalysed by enoyl-[acyl-carrier protein] reductase I: Thal_0538.
* trans-2,3-Dehydroacyl-[acyl-carrier protein] <=> Acyl-[acyl-carrier protein]. Acyl-[acyl-carrier protein] + NADP+ <=> trans-2,3-Dehydroacyl-[acyl-carrier protein] + NADPH + H+ (R01404, EC 1.3.1.10). Catalysed by enoyl-[acyl-carrier protein] reductase I: Thal_0538.
* Hexadecanoyl-[acp] + Malonyl-[acyl-carrier protein] => 3-Oxostearoyl-[acp]. Hexadecanoyl-[acp] + Malonyl-[acyl-carrier protein] <=> 3-Oxostearoyl-[acp] + Acyl-carrier protein + CO2 (R07762, EC 2.3.1.179). Catalysed by 3-oxoacyl-[acyl-carrier-protein] synthase II: Thal_0097.
* 3-Oxostearoyl-[acp] <=> (3R)-3-Hydroxyoctadecanoyl-[acyl-carrier protein]. 3-Oxostearoyl-[acp] + NADPH + H+ <=> (3R)-3-Hydroxyoctadecanoyl-[acyl-carrier protein] + NADP+ (R07763, EC 1.1.1.100). Catalysed by 3-oxoacyl-[acyl-carrier protein] reductase: Thal_0648.
* (3R)-3-Hydroxyoctadecanoyl-[acyl-carrier protein] <=> (2E)-Octadecenoyl-[acp]. (3R)-3-Hydroxyoctadecanoyl-[acyl-carrier protein] <=> (2E)-Octadecenoyl-[acp] + H2O (R07764, EC 2.3.1.-, 4.2.1.-). Catalysed by 3-hydroxyacyl-[acyl-carrier-protein] dehydratase: Thal_0981.
* (2E)-Octadecenoyl-[acp] <=> Octadecanoyl-[acyl-carrier protein]. (2E)-Octadecenoyl-[acp] + NADH + H+ <=> Octadecanoyl-[acyl-carrier protein] + NAD+ (R07765, EC 1.3.1.9). Catalysed by enoyl-[acyl-carrier protein] reductase I: Thal_0538.
* Long-chain fatty acid => Long-chain acyl-CoA. ATP + Long-chain fatty acid + CoA <=> AMP + Diphosphate + Long-chain acyl-CoA (R00390, EC 6.2.1.3). Catalysed by long-chain-fatty-acid---CoA ligase: Thal_0366.

Other genes on the map:
* Thal_0098: acyl carrier protein [K02078]

Modules complete in this genome:
* beta-Oxidation, acyl-CoA synthesis (M00086)
* Fatty acid biosynthesis, initiation (M00082)
* Fatty acid biosynthesis, elongation (M00083)
